Tryptophan metabolism in Bacteroides vulgatus (metagenomic species pangenome msp_0069)
Subsystem of Gut microbiome atlas model msp_0069, a genome-scale metabolic model of Bacteroides vulgatus (metagenomic species pangenome msp_0069). It holds 9 reactions.
The model file names no subsystems; reactions are grouped by the subsystem or pathway that their identifiers have in BiGG, VMH, KEGG or MetaCyc, so a group may be only a fragment of its pathway.

1. L-Tryotophan indole-lyase (deaminating) (rxn00473), EC 4.1.99.1
   H2O + L-Tryptophan => NH3 + Pyruvate + indol  (cytosol)

2. L-Kynurenine:2-oxoglutarate aminotransferase (rxn01435), EC 2.6.1.7
   2-Oxoglutarate + L-Kynurenine <=> L-Glutamate + 4-(2-Aminophenyl)-2,4-dioxobutanoate  (cytosol)

3. 3-Hydroxy-L-kynurenine:2-oxoglutarate aminotransferase (rxn02912), EC 2.6.1.7
   2-Oxoglutarate + 3-Hydroxy-L-kynurenine <=> L-Glutamate + 4-(2-Amino-3-hydroxyphenyl)-2,4-dioxobutanoate  (cytosol)

4. Indole-3-acetaldehyde:NAD+ oxidoreductase (rxn01937), EC 1.2.1.3
   H2O + NAD + Indoleacetaldehyde => NADH + 2 H+ + Indoleacetate  (cytosol)

5. 3-Indoleacetonitrile aminohydrolase (rxn02219), EC 3.5.5.1
   2 H2O + 3-Indoleacetonitrile <=> NH3 + Indoleacetate  (cytosol)

6. Indole-3-acetamide amidohydrolase (rxn02222), EC 3.5.1.4
   H2O + Indole-3-acetamide => NH3 + Indoleacetate  (cytosol)

7. S-Adenosyl-L-homocysteine:N-acetylserotonin O-methyltransferase (rxn02244), EC 2.1.1.4
   S-Adenosyl-L-methionine + N-Acetylserotonin => S-Adenosyl-homocysteine + H+ + Melatonin  (cytosol)

8. 5-Hydroxyindoleacetaldehyde:NAD+ oxidoreductase (rxn03354), EC 1.2.1.3
   H2O + NAD + 5-Hydroxyindoleacetaldehyde => NADH + 2 H+ + 5-Hydroxyindoleacetate  (cytosol)

9. S-Adenosyl-L-methionine:N-acetylserotonin O-methyltransferase (rxn03356), EC 2.1.1.4
   S-Adenosyl-L-methionine + 5-Hydroxyindoleacetate => S-Adenosyl-homocysteine + H+ + 5-Methoxyindoleacetate  (cytosol)